L-lysine degradation via saccharopine pathway in Aestuariivirga litoralis

Class: Amino-acid degradation. Proteins placed by automatic annotation (unreviewed entries).

Sub-pathway: glutaryl-CoA from L-lysine
Step 6 of 6: dihydrolipoyllysine-residue succinyltransferase (EC 2.3.1.61). Genes: DK847_18910 (A0A2W2AIK0)
  N(6)-[(R)-dihydrolipoyl]-L-lysyl-[protein] + succinyl-CoA = N(6)-[(R)-S(8)-succinyldihydrolipoyl]-L-lysyl-[protein] + CoA [RHEA:15213]
